Glycine biosynthesis in Epilithonimonas vandammei

Class: Amino-acid biosynthesis. Proteins placed by automatic annotation (unreviewed entries).

Sub-pathway: glycine from L-serine
Step 1 of 1: glycine hydroxymethyltransferase (EC 2.1.2.1). Genes: glyA (EIB74_14785, A0A3G8Y858)
  (6R)-5,10-methylene-5,6,7,8-tetrahydrofolate + glycine + H2O = (6S)-5,6,7,8-tetrahydrofolate + L-serine [RHEA:15481]
